Sphingolipid metabolism - Streptomyces laurentii
KEGG pathway slau00600
Organism: Streptomyces laurentii (Prokaryotes > Bacteria > Actinomycetota > Streptomyces)
The steps and any description are KEGG's general ones. This genome's genes are matched to them by orthology.
Class: Metabolism > Lipid metabolism

[Reactions]
- Digalactosylceramide => Galactosylceramide. Digalactosylceramide + H2O <=> Galactosylceramide + D-Galactose (R04019, EC 3.2.1.22). Catalysed by alpha-galactosidase: SLA_6672, SLA_7028.
- Gangliotriaosylceramide-II3 sulfate => Lactosylceramide sulfate. Gangliotriaosylceramide-II3 sulfate + H2O <=> Lactosylceramide sulfate + N-Acetyl-D-galactosamine (R12963, EC 3.2.1.52). Catalysed by hexosaminidase: SLA_2685, SLA_4722.
- Globoside => alpha-D-Galactosyl-(1->4)-beta-D-galactosyl-(1->4)-beta-D-glucosyl-(1<->1)-ceramide. alpha-D-Galactosyl-(1->4)-beta-D-galactosyl-(1->4)-beta-D-glucosyl-(1<->1)-ceramide + N-Acetyl-D-galactosamine <=> Globoside + H2O (R04184, EC 3.2.1.52). Catalysed by hexosaminidase: SLA_2685, SLA_4722.
- alpha-D-Galactosyl-(1->4)-beta-D-galactosyl-(1->4)-beta-D-glucosyl-(1<->1)-ceramide => Lactosylceramide. alpha-D-Galactosyl-(1->4)-beta-D-galactosyl-(1->4)-beta-D-glucosyl-(1<->1)-ceramide + H2O <=> D-Galactose + Lactosylceramide (R03618, EC 3.2.1.22). Catalysed by alpha-galactosidase: SLA_6672, SLA_7028.
- N-Acetyl-D-galactosaminyl-(N-acetylneuraminyl)-D-galactosyl-D-glucosylceramide => GM3. N-Acetyl-D-galactosaminyl-(N-acetylneuraminyl)-D-galactosyl-D-glucosylceramide + H2O <=> GM3 + N-Acetyl-D-galactosamine (R04586, EC 3.2.1.52). Catalysed by hexosaminidase: SLA_2685, SLA_4722.
- GA2 => Lactosylceramide. GA2 + H2O <=> Lactosylceramide + N-Acetyl-D-galactosamine (R03492, EC 3.2.1.52). Catalysed by hexosaminidase: SLA_2685, SLA_4722.
